AGORA2 Lactobacillus taiwanensis DSM 21401: Squalene and cholesterol synthesis
Organism: Lactobacillus taiwanensis DSM 21401
5 reactions and 5 genes.
Reactions are grouped by the subsystem they have in other AGORA2 strains.

- CoA + H+ + Hydroxymethylglutaryl-CoA ⇌ Acetoacetyl-CoA + Acetyl-CoA + H2O in the cytoplasm. Hydroxymethylglutaryl CoA synthase (EC 2.3.3.10), encoded by FD18_RS03825. MetaNetX MNXR100660.
- ATP + (R)-mevalonate → (R)-5-phosphonatomevalonate(3-) + ADP + H+ in the cytoplasm. Mevalonate Kinase (ATP) Cytosol, encoded by FD18_RS06785. MetaNetX MNXR3507.
- (R)-5-phosphonatomevalonate(3-) + ATP → (R)-5-Diphosphomevalonate + ADP in the cytoplasm. Phosphomevalonate Kinase, Cytosol, encoded by FD18_RS06775. MetaNetX MNXR69766.
- (R)-5-Diphosphomevalonate + ATP → ADP + CO2 + Isopentenyl diphosphate + phosphate in the cytoplasm. Diphosphomevalonate Decarboxylase, Cytosol, encoded by FD18_RS06780. MetaNetX MNXR68753.
- Isopentenyl diphosphate ⇌ Dimethylallyl diphosphate in the cytoplasm. Isopentenyl-Diphosphate D-Isomerase (EC 5.3.3.2), encoded by FD18_RS06770. Rhea 23287; KEGG R01123; MetaNetX MNXR100796.